One subsystem of AGORA2 Photorhabdus luminescens BA1, a genome-scale metabolic model of Photorhabdus luminescens BA1, version 2.01: 19 reactions and 20 genes.
Reactions are grouped by the subsystem they have in other AGORA2 strains.

reaction | equation | compartment | EC | gene rule | PMID
2-Oxogluterate synthase | CO2 + NADH + Succinyl-CoA => 2-Oxoglutarate + CoA + NAD+ | cytoplasm | 1.2.4.2, 1.8.1.4, 2.3.1.61 | BA1DRAFT_RS15515 or BA1DRAFT_RS02175 or BA1DRAFT_RS15510 | -
alcohol dehydrogenase (glycerol) | D-Glyceraldehyde + H+ + NADH <=> Glycerol + NAD+ | cytoplasm | 1.1.1.1 | BA1DRAFT_RS08505 | -
alcohol dehydrogenase (butanol) | butanol + NAD+ <=> Butanal + H+ + NADH | cytoplasm | 1.1.1.- | BA1DRAFT_RS08385 and unknown gene | -
Hydroxyacylglutathione Hydrolase | H2O + (R)-S-lactoylglutathionate(1-) => Reduced glutathione + H+ + D-lactate | cytoplasm | 3.1.2.6 | BA1DRAFT_RS14495 | -
D-Lactate dehydrogenase irreversible | 2 Ferricytochrome c + D-lactate => 2 Ferrocytochrome C + 2 H+ + Pyruvate | cytoplasm | 1.1.2.4, 1.1.2.5 | BA1DRAFT_RS06575 or BA1DRAFT_RS01625 | -
D-Lactate Dehydrogenase | D-lactate + NAD+ <=> H+ + NADH + Pyruvate | cytoplasm | 1.1.1.28 | BA1DRAFT_RS06575 or BA1DRAFT_RS01625 | -
pyruvate formate lyase | CoA + Pyruvate => Acetyl-CoA + Formate | cytoplasm | 2.3.1.54 | BA1DRAFT_RS16225 or BA1DRAFT_RS16230 | -
Acetyl-CoA:carbon-dioxide ligase (ADP-forming) | Acetyl-CoA + Carboxybiotin-carboxyl-carrier protein => Holocarboxylase (biotin covalent bound to Lys residue of apoC) + Malonyl-CoA | cytoplasm | 6.4.1.2 | BA1DRAFT_RS16290 and BA1DRAFT_RS10775 | -
phosphotransacetylase | Acetyl-CoA + phosphate <=> Acetyl phosphate + CoA | cytoplasm | 2.3.1.8 | BA1DRAFT_RS16600 | -
acetate kinase | Acetate + ATP <=> Acetyl phosphate + ADP | cytoplasm | 2.7.2.1 | BA1DRAFT_RS16595 | -
acylphosphatase (2) | Acetyl phosphate + H2O => Acetate + H+ + phosphate | cytoplasm | 3.6.1.7 | BA1DRAFT_RS20455 | -
D-lactate dehydrogenase | D-lactate + Ubiquinone-8 => Pyruvate + Ubiquinol-8 | cytoplasm | 1.1.2.4 | BA1DRAFT_RS06575 or BA1DRAFT_RS01625 | -
Lactaldehyde Dehydrogenase | H2O + (S)-lactaldehyde + NAD+ => 2 H+ + L-lactate + NADH | cytoplasm | 1.2.1.22 | BA1DRAFT_RS00790 | -
L-Lactate dehydrogenase, irreversible | 2 Ferricytochrome c + L-lactate => 2 Ferrocytochrome C + 2 H+ + Pyruvate | cytoplasm | - | BA1DRAFT_RS19985 | -
L-Lactate dehydrogenase (ubiquinone) | L-lactate + Ubiquinone-8 => Pyruvate + Ubiquinol-8 | cytoplasm | 1.1.2.3 | BA1DRAFT_RS19985 | -
L-Lactate dehydrogenase (menaquinone) | L-lactate + Menaquinone 8 => Menaquinol 8 + Pyruvate | cytoplasm | 1.1.2.3 | BA1DRAFT_RS19985 | -
Malic Enzyme (NADP) | L-malate + NADP+ => CO2 + NADPH + Pyruvate | cytoplasm | 1.1.1.40 | BA1DRAFT_RS12890 | -
Methylglyoxal Synthase | Dihydroxyacetone phosphate => methylglyoxal + phosphate | cytoplasm | 4.2.3.3 | BA1DRAFT_RS10920 | -
phosphoenolpyruvate carboxylase, reversible | H+ + Oxaloacetate + phosphate <=> CO2 + H2O + Phosphoenolpyruvate | cytoplasm | 4.1.1.31 | BA1DRAFT_RS19390 | -

Genes: BA1DRAFT_RS16290, BA1DRAFT_RS10775, BA1DRAFT_RS16595, BA1DRAFT_RS20455, BA1DRAFT_RS15515, BA1DRAFT_RS02175, BA1DRAFT_RS15510, BA1DRAFT_RS08505, BA1DRAFT_RS08385, BA1DRAFT_RS06575, BA1DRAFT_RS01625, BA1DRAFT_RS14495, BA1DRAFT_RS00790, BA1DRAFT_RS19985, BA1DRAFT_RS12890, BA1DRAFT_RS10920, BA1DRAFT_RS16225, BA1DRAFT_RS16230, BA1DRAFT_RS19390, BA1DRAFT_RS16600

Subsystem: Pyruvate metabolism